Interferon signaling in tuberculosis
Organism: Equus caballus. WikiPathways WP4197.
This pathway was inferred from Homo sapiens pathway WP4197.gpml (WP4197_r142094) with a 93.0% conversion rate.
Classified as: tuberculosis; immune response pathway

This pathway diagram is derived from Figure 6c in "The human immune response to tuberculosis and its treatment: a view from the blood" (PMID: 25703554, PMC4368415).
Proteins on this pathway have targeted assays available via the CPTAC Assay Portal.

Steps of the pathway (the order is not curated; it follows the arrows of the diagram):
1. IFNa/IFNb -> IFNAR1
2. IFNAR1 -> TYK2
3. TYK2 -> IFNAR1
4. TYK2 -> STAT1
5. STAT1 -> (STAT1, STAT2)
6. IFNG -> IFNGR1
7. IFNGR1 -> JAK1
8. JAK1 -> JAK2
9. JAK1 -> STAT1
10. JAK2 -> STAT1
11. STAT1 -> STAT1
12. STAT1 -> (IRF1, PSMB8, IRF9, TAP1, IFI35, IFITM1)
13. IFNAR2 -> JAK1
14. JAK1 -> STAT2
15. STAT2 -> (STAT1, STAT2)
16. IFNGR2 is linked to JAK2
17. JAK1 -> SOCS1
18. JAK2 -> SOCS1
19. PTPN2 -| JAK1
20. PTPN2 -| STAT1
21. PTPN2 -| STAT2
22. PTPN2 [nucleus] is linked to STAT1
23. (DRIP150, STAT1, STAT2) is linked to IRF9 [nucleus]
24. (DRIP150, STAT1, STAT2) -> (IRF9, PSMB8, OAS1, MX1, GIP2, IFITM1, IFIT1 (IFIT1B), IFI35, IFIT3, GIP3)
25. PIAS1 [nucleus] -| STAT1

Gene products (23): IRF9, IFNG, PSMB8, OAS1, MX1, IRF1, SOCS1, STAT1, PIAS1, IFITM1, IFNGR1, PTPN2, TAP1, IFI35, IFIT1B, TYK2, JAK1, IFIT3, STAT2, JAK2, IFNGR2, IFNAR1, IFNAR2

Diagram labels: Legend; Highly expressed in tuberculosis
References:
- Cliff JM et al. (2015) The human immune response to tuberculosis and its treatment: a view from the blood. Immunol Rev. PMID 25703554
- Berry MP et al. (2010) An interferon-inducible neutrophil-driven blood transcriptional signature in human tuberculosis. Nature. PMID 20725040
- Cliff JM et al. (2013) Distinct phases of blood gene expression pattern through tuberculosis treatment reflect modulation of the humoral immune response. J Infect Dis. PMID 22872737
- Bloom CI et al. (2013) Transcriptional blood signatures distinguish pulmonary tuberculosis, pulmonary sarcoidosis, pneumonias and lung cancers. PLoS One. PMID 23940611